Secondary metabolism > phenolics > flavonoid biosynthesis > anthocyanidins > anthocyanidin reductase
Manihot esculenta, MapMan bin assignment (MapMan store resource 540)

Identifier: 9.2.2.10.3
Parent bin: Secondary metabolism > phenolics > flavonoid biosynthesis > anthocyanidins

Genes assigned to this bin (1):
- LOC110602917 (anthocyanidin reductase ((2S)-flavan-3-ol-forming))
